Organism: Brachypodium distachyon
Source: MapMan bin assignment (PLAZA 5.0)

Bifunctional dehydrogenase and glyoxylate reductase (2):
- LOC100821332 (glyoxylate/succinic semialdehyde reductase 1)
- LOC100843460 (glyoxylate/succinic semialdehyde reductase 2, chloroplastic)

MapMan bin: Amino acid metabolism > degradation > gamma-aminobutyrate (GABA) > gamma-hydroxybutyrate formation
Identifier: 4.2.2.3
Parent bin: Amino acid metabolism > degradation > gamma-aminobutyrate (GABA)
Child terms with annotated genes: Amino acid metabolism > degradation > gamma-aminobutyrate (GABA) > gamma-hydroxybutyrate formation > bifunctional gamma-hydroxybutyrate dehydrogenase and glyoxylate reductase (2)
